Organism: Sequoiadendron giganteum
Source: MapMan bin assignment (PLAZA 5.0)

Genes assigned to this bin (2):
- SEGI_09964
- SEGI_28315

MapMan bin: RNA processing > mRNA silencing > miRNA/siRNA methyltransferase (HEN1)
Identifier: 16.9.3
Parent bin: RNA processing > mRNA silencing
